Organism: Bartonella clarridgeiae 73. Proteins placed by automatic annotation (unreviewed entries).

Sub-pathway: UDP from UMP (UMPK route)
Step 1 of 1: UMP kinase (EC 2.7.4.22). Genes: pyrH (BARCL_0879, E6YI72)
  UMP + ATP = UDP + ADP [RHEA:24400]

Sub-pathway: CTP from UDP
Step 2 of 2: CTP synthase (glutamine hydrolyzing) (EC 6.3.4.2). Genes: pyrG (BARCL_0588, E6YHD1)
  UTP + L-glutamine + ATP + H2O = CTP + L-glutamate + ADP + phosphate + 2 H(+) [RHEA:26426]
  UTP + NH4(+) + ATP = CTP + ADP + phosphate + 2 H(+) [RHEA:16597]
  L-glutamine + H2O = L-glutamate + NH4(+) [RHEA:15889]

Pathway: CTP biosynthesis via de novo pathway (pyrimidine metabolism) in Bartonella clarridgeiae 73.
